MapMan bin: Vesicle trafficking > post-Golgi trafficking > target membrane fusion > membrane fusion complexes > Qa-type SNARE components > SYP2-group component
Species: Miscanthus sinensis
Database: MapMan bin assignment (PLAZA 5.0)
Identifier: 22.3.5.1.1.2
Parent bin: Vesicle trafficking > post-Golgi trafficking > target membrane fusion > membrane fusion complexes > Qa-type SNARE components

Genes assigned to this bin (4):
- Misin19G097400
- Misin06G090400
- Misin08G254300
- Misin05G115300
